Creatine biosynthesis in Cyprinus carpio

Class: Amine and polyamine biosynthesis. Proteins placed by automatic annotation (unreviewed entries).

Sub-pathway: creatine from L-arginine and glycine
Step 1 of 2: glycine amidinotransferase (EC 2.1.4.1). Genes: ENSCCRG00010005280.1 (A0A8C1GQI4), ENSCCRG00010046003.1 (A0A8C1PDI1)
  L-arginine + glycine = guanidinoacetate + L-ornithine [RHEA:13201]
Step 2 of 2: guanidinoacetate N-methyltransferase (EC 2.1.1.2). Genes: ENSCCRG00010031934.1 (A0A8C1QY82), gamt (A0A8C2IX80)
  guanidinoacetate + S-adenosyl-L-methionine = creatine + S-adenosyl-L-homocysteine + H(+) [RHEA:10656]
